Organism: Saccharum spontaneum
Source: MapMan bin assignment (PLAZA 5.0)

P4-type ATPase component (33):
Sspon.01G0008720-1A, Sspon.01G0009040-1A, Sspon.01G0009040-1P, Sspon.01G0009040-2D, Sspon.01G0017780-1A, Sspon.01G0038430-1B, Sspon.01G0038430-1P, Sspon.01G0038430-2D, Sspon.01G0043100-1B, Sspon.01G0043100-2C, Sspon.01G0043100-3D, Sspon.02G0034440-1B, Sspon.03G0016570-1A, Sspon.03G0016570-2B, Sspon.03G0016570-3C, Sspon.05G0013910-1A, Sspon.05G0026680-1B, Sspon.05G0026680-2D, Sspon.06G0006850-1A, Sspon.06G0007110-1A, Sspon.06G0007110-2B, Sspon.06G0007110-3D, Sspon.07G0016460-1A, Sspon.07G0016460-2C, Sspon.08G0005290-1A,
Sspon.08G0005290-1P, Sspon.08G0005290-2B, Sspon.08G0005290-3C, Sspon.08G0005290-4D, Sspon.08G0026890-1C, Sspon.08G0026890-1P, Sspon.08G0026890-2D, Sspon.08G0026900-2D

Regulatory component (22):
Sspon.01G0001150-2D, Sspon.04G0017260-1A, Sspon.04G0017260-2P, Sspon.03G0028670-1B, Sspon.07G0022450-2D, Sspon.01G0029710-1A, Sspon.04G0017260-1P, Sspon.02G0035920-1B, Sspon.04G0017260-3P, Sspon.04G0017260-2B, Sspon.01G0029710-3P, Sspon.01G0029710-2P, Sspon.07G0022450-1B, Sspon.02G0007860-1P, Sspon.04G0017260-3C, Sspon.02G0007860-2B, Sspon.01G0035390-1B, Sspon.01G0001150-1A, Sspon.01G0029710-1P, Sspon.02G0007860-1A, Sspon.04G0017260-4D, Sspon.02G0007860-3D

MapMan bin: Lipid metabolism > lipid trafficking > endoplasmic reticulum-plastid lipid transfer > phospholipid transverse translocation > ALA-ALIS flippase complex
Identifier: 5.8.2.1.1
Parent bin: Lipid metabolism > lipid trafficking > endoplasmic reticulum-plastid lipid transfer > phospholipid transverse translocation
Child terms with annotated genes: Lipid metabolism > lipid trafficking > endoplasmic reticulum-plastid lipid transfer > phospholipid transverse translocation > ALA-ALIS flippase complex > P4-type ATPase component ALA (33); Lipid metabolism > lipid trafficking > endoplasmic reticulum-plastid lipid transfer > phospholipid transverse translocation > ALA-ALIS flippase complex > regulatory component ALIS (22)
